CDP-diacylglycerol biosynthesis in Candidatus Phycorickettsia trachydisci

Class: Phospholipid metabolism. Proteins placed by automatic annotation (unreviewed entries).

Sub-pathway: CDP-diacylglycerol from sn-glycerol 3-phosphate
Step 3 of 3: phosphatidate cytidylyltransferase (EC 2.7.7.41). Genes: phytr_12080 (A0A2P1PA40)
  a 1,2-diacyl-sn-glycero-3-phosphate + CTP + H(+) = a CDP-1,2-diacyl-sn-glycerol + diphosphate [RHEA:16229]
